MapMan bin: External stimuli response > gravity > sensing and signalling > transcription factor (SCR)
Species: Brachypodium distachyon
Database: MapMan bin assignment (PLAZA 5.0)
Identifier: 26.3.1.5
Parent bin: External stimuli response > gravity > sensing and signalling

Genes assigned to this bin (1):
- LOC100833621 (protein SCARECROW)
